Organism: Dolosigranulum pigrum ATCC 51524. Proteins placed by automatic annotation (unreviewed entries).

Sub-pathway: 2-amino-4-hydroxy-6-hydroxymethyl-7,8-dihydropteridine diphosphate from 7,8-dihydroneopterin triphosphate
Step 3 of 4: dihydroneopterin aldolase (EC 4.1.2.25). Genes: HMPREF9703_00413 (H3NCY2)
  7,8-dihydroneopterin = 6-hydroxymethyl-7,8-dihydropterin + glycolaldehyde [RHEA:10540]
Step 4 of 4: 2-amino-4-hydroxy-6-hydroxymethyldihydropteridine diphosphokinase (EC 2.7.6.3). Genes: HMPREF9703_00376 (H3NCU5)
  6-hydroxymethyl-7,8-dihydropterin + ATP = (7,8-dihydropterin-6-yl)methyl diphosphate + AMP + H(+) [RHEA:11412]

Sub-pathway: 7,8-dihydrofolate from 2-amino-4-hydroxy-6-hydroxymethyl-7,8-dihydropteridine diphosphate and 4-aminobenzoate
Step 1 of 2: dihydropteroate synthase (EC 2.5.1.15). Genes: HMPREF9703_00847 (H3NE66)
  (7,8-dihydropterin-6-yl)methyl diphosphate + 4-aminobenzoate = 7,8-dihydropteroate + diphosphate [RHEA:19949]

Sub-pathway: 5,6,7,8-tetrahydrofolate from 7,8-dihydrofolate
Step 1 of 1: dihydrofolate reductase (EC 1.5.1.3). Genes: HMPREF9703_01156 (H3NF25)
  (6S)-5,6,7,8-tetrahydrofolate + NADP(+) = 7,8-dihydrofolate + NADPH + H(+) [RHEA:15009]

Pathway: tetrahydrofolate biosynthesis (cofactor biosynthesis) in Dolosigranulum pigrum ATCC 51524.
